Pyrroloquinoline quinone biosynthesis in Paracoccus litorisediminis

Class: Cofactor biosynthesis. Proteins placed by automatic annotation (unreviewed entries).

Member: pyrroloquinoline-quinone synthase (EC 1.3.3.11). Genes: pqqC (GL300_06995, A0A844HIW9)
  6-(2-amino-2-carboxyethyl)-7,8-dioxo-1,2,3,4,7,8-hexahydroquinoline-2,4-dicarboxylate + 3 O2 = pyrroloquinoline quinone + 2 H2O2 + 2 H2O + H(+) [RHEA:10692]
Member: PqqA peptide cyclase (EC 1.21.98.4). Genes: pqqE (GL300_06985, A0A844HGR3)
  [PQQ precursor protein] + S-adenosyl-L-methionine = E-Y cross-linked-[PQQ precursor protein] + 5'-deoxyadenosine + L-methionine + H(+) [RHEA:56836]
Other members. Genes: pqqA (GL300_07005, A0A844HGL7), pqqB (GL300_07000, A0A844HIV8), pqqD (GL300_06990, A0A844HKP7)
